Aminoacyl-tRNA biosynthesis - Xanthomonas cerealis
KEGG pathway xcs00970
Organism: Xanthomonas cerealis (Prokaryotes > Bacteria > other Gammaproteobacteria > Xanthomonas)
Projected from a reference pathway through KEGG orthologs, so not all of it need apply to this organism.
Only part of this genome's gene assignments is listed here.
Class: Genetic Information Processing > Translation

[Reactions]
* L-Alanine => L-Alanyl-tRNA. ATP + L-Alanine + tRNA(Ala) <=> AMP + Diphosphate + L-Alanyl-tRNA (R03038, EC 6.1.1.7). Catalysed by alanyl-tRNA synthetase: alaS (KHA79_08860).
* L-Asparagine => L-Asparaginyl-tRNA(Asn). ATP + L-Asparagine + tRNA(Asn) <=> AMP + Diphosphate + L-Asparaginyl-tRNA(Asn) (R03648, EC 6.1.1.22). Catalysed by asparaginyl-tRNA synthetase: asnS (KHA79_11095).
* L-Cysteine => L-Cysteinyl-tRNA(Cys). ATP + L-Cysteine + tRNA(Cys) <=> AMP + Diphosphate + L-Cysteinyl-tRNA(Cys) (R03650, EC 6.1.1.16). Catalysed by cysteinyl-tRNA synthetase: cysS (KHA79_12330).
* L-Glutamine => Glutaminyl-tRNA. ATP + L-Glutamine + tRNA(Gln) <=> AMP + Diphosphate + Glutaminyl-tRNA (R03652, EC 6.1.1.18). Catalysed by glutaminyl-tRNA synthetase: KHA79_15765.
* Glycine => Glycyl-tRNA(Gly). ATP + Glycine + tRNA(Gly) <=> AMP + Diphosphate + Glycyl-tRNA(Gly) (R03654, EC 6.1.1.14). Catalysed by glycyl-tRNA synthetase alpha chain: glyQ (KHA79_19515); glycyl-tRNA synthetase beta chain: glyS (KHA79_19520).
* L-Isoleucine => L-Isoleucyl-tRNA(Ile). ATP + L-Isoleucine + tRNA(Ile) <=> AMP + Diphosphate + L-Isoleucyl-tRNA(Ile) (R03656, EC 6.1.1.5). Catalysed by isoleucyl-tRNA synthetase: ileS (KHA79_05165).
* L-Leucine => L-Leucyl-tRNA. ATP + L-Leucine + tRNA(Leu) <=> AMP + Diphosphate + L-Leucyl-tRNA (R03657, EC 6.1.1.4). Catalysed by leucyl-tRNA synthetase: leuS (KHA79_13350).
* L-Lysine => L-Lysyl-tRNA. ATP + L-Lysine + tRNA(Lys) <=> AMP + Diphosphate + L-Lysyl-tRNA (R03658, EC 6.1.1.6). Catalysed by lysyl-tRNA synthetase, class II: lysS (KHA79_09410).
* L-Methionine => L-Methionyl-tRNA. ATP + L-Methionine + tRNA(Met) <=> AMP + Diphosphate + L-Methionyl-tRNA (R03659, EC 6.1.1.10). Catalysed by methionyl-tRNA synthetase: metG (KHA79_13415).
* L-Methionyl-tRNA + 10-Formyltetrahydrofolate <=> Tetrahydrofolate + N-Formylmethionyl-tRNA (R03940, EC 2.1.2.9). Catalysed by methionyl-tRNA formyltransferase: fmt (KHA79_02470).
* L-Phenylalanine => L-Phenylalanyl-tRNA(Phe). ATP + L-Phenylalanine + tRNA(Phe) <=> AMP + Diphosphate + L-Phenylalanyl-tRNA(Phe) (R03660, EC 6.1.1.20). Catalysed by phenylalanyl-tRNA synthetase alpha chain: pheS (KHA79_08915).
* L-Serine => L-Seryl-tRNA(Ser). ATP + L-Serine + tRNA(Ser) <=> AMP + Diphosphate + L-Seryl-tRNA(Ser) (R03662, EC 6.1.1.11). Catalysed by seryl-tRNA synthetase: serS (KHA79_10905).
* L-Threonine => L-Threonyl-tRNA(Thr). ATP + L-Threonine + tRNA(Thr) <=> AMP + Diphosphate + L-Threonyl-tRNA(Thr) (R03663, EC 6.1.1.3). Catalysed by threonyl-tRNA synthetase: thrS (KHA79_08895).
* L-Aspartate => L-Aspartyl-tRNA(Asp). tRNA(Asp) + L-Aspartate + ATP <=> L-Aspartyl-tRNA(Asp) + Diphosphate + AMP (R05577, EC 6.1.1.12). Catalysed by aspartyl-tRNA synthetase: aspS (KHA79_04850).
* L-Glutamate => L-Glutamyl-tRNA(Glu). tRNA(Glu) + L-Glutamate + ATP <=> L-Glutamyl-tRNA(Glu) + Diphosphate + AMP (R05578, EC 6.1.1.17). Catalysed by glutamyl-tRNA synthetase: gltX (KHA79_06830).
* L-Serine => L-Seryl-tRNA(Sec). ATP + L-Serine + tRNA(Sec) <=> AMP + Diphosphate + L-Seryl-tRNA(Sec) (R08218, EC 6.1.1.11). Catalysed by seryl-tRNA synthetase: serS.

[Other genes on the map]
* KHA79_00675: tRNA-Ile [K14227]
* KHA79_12250: tRNA-Pro [K14232]
